A KEGG organism pathway
Organism: Schlesneria sphaerica (Prokaryotes > Bacteria > Planctomycetota > Schlesneria)
The steps and any description are KEGG's general ones. This genome's genes are matched to them by orthology.
Only part of this genome's gene assignments is listed here.

## Reactions
3-[(1-Carboxyvinyl)oxy]benzoate => 6-Amino-6-deoxyfutalosine. S-Adenosyl-L-methionine + 3-[(1-Carboxyvinyl)oxy]benzoate + H2O <=> 6-Amino-6-deoxyfutalosine + L-Methionine + HCO3- (R10667, EC 2.5.1.120). Catalysed by aminodeoxyfutalosine synthase: mqnE (ACGY09_11570).
Dehypoxanthine futalosine => Cyclic dehypoxanthine futalosine. Dehypoxanthine futalosine + S-Adenosyl-L-methionine <=> Cyclic dehypoxanthine futalosine + 5'-Deoxyadenosine + L-Methionine (R08588, EC 1.21.98.1). Catalysed by cyclic dehypoxanthinyl futalosine synthase: mqnC (ACGY09_25330).
Phylloquinone => Phylloquinol. Phylloquinone + NADH + H+ <=> Phylloquinol + NAD+ (R03816, EC 1.6.5.2). Catalysed by NAD(P)H dehydrogenase (quinone): wrbA (ACGY09_01240).
Menaquinone => Menaquinol. Menaquinone + H+ + NADH <=> Menaquinol + NAD+ (R02964, EC 1.6.5.2). Catalysed by NAD(P)H dehydrogenase (quinone): wrbA.

Name of this pathway: Ubiquinone and other terpenoid-quinone biosynthesis - Schlesneria sphaerica
KEGG pathway sspe00130
Class: Metabolism > Metabolism of cofactors and vitamins

Ubiquinone (UQ), also called coenzyme Q, and plastoquinone (PQ) are electron carriers in oxidative phosphorylation and photosynthesis, respectively. The quinoid nucleus of ubiquinone is derived from the shikimate pathway; 4-hydroxybenzoate is directly formed from chorismate in bacteria, while it can be formed from either chorismate or tyrosine in yeast. The following biosynthesis of terpenoid moiety involves reactions of prenylation, decarboxylation, and three hydroxylations alternating with three methylations. The order of these reactions are somewhat different between bacteria and yeast. Phylloquinone (vitamin K1), menaquinone (vitamin K2), and tocopherol (vitamin E) are fat-soluble vitamins. Phylloquinone is a compound present in all photosynthetic plants serving as a cofactor for photosystem I-mediated electron transport. Menaquinone is an obligatory component of the electron-transfer pathway in bacteria.
